Nucleotides and nucleic acids in Rothia nasimurium PT 32
Subsystem of EMBL GEMs Rothia nasimurium PT 32, a genome-scale metabolic model of Rothia nasimurium PT 32. It holds 6 reactions and 1 gene.
The model file names no subsystems; reactions are grouped by the subsystem or pathway that their identifiers have in BiGG, VMH, KEGG or MetaCyc, so a group may be only a fragment of its pathway.

1. 3  nucleotidase  3  AMP, EC 3.1.3.6
   H2O + 3'-AMP -> Adenosine + Phosphate  (cytosol)
   Genes: WP_083093865.1

2. 3  nucleotidase  3  UMP, EC 3.1.3.6
   H2O + 3'-UMP -> Phosphate + Uridine  (cytosol)
   Genes: WP_083093865.1

3. 3  nucleotidase  3  cMP, EC 3.1.3.6
   H2O + 3'-cmp -> Cytidine + Phosphate  (cytosol)
   Genes: WP_083093865.1

4. 3  nucleotidase  guanosine 3  phosphate, EC 3.1.3.6
   H2O + 3'-GMP -> Guanosine + Phosphate  (cytosol)
   Genes: WP_083093865.1

5. Deoxycytidine kinase, EC 2.7.1.145, 2.7.1.213, 2.7.1.74
   ATP + Deoxycytidine -> ADP + DCMP + H+  (cytosol)

6. NAD kinase  dTTP, EC 2.7.1.23
   DTTP + NAD+ -> DTDP + H+ + NADP+  (cytosol)